Pathway: Glycosphingolipid biosynthesis - ganglio series - Cryptococcus deneoformans JEC21
KEGG pathway cne00604
Organism: Cryptococcus deneoformans JEC21 (Eukaryotes > Fungi > Basidiomycetes > Tremellomycetes)
Projected from a reference pathway through KEGG orthologs, so not all of it need apply to this organism.
Class: Metabolism > Glycan biosynthesis and metabolism

## Reactions
- GM2 => GM3. GM2 + H2O <=> GM3 + N-Acetyl-D-galactosamine (R06004, EC 3.2.1.52). Catalysed by hexosaminidase: CNF03620.

## Other genes on the map
- CNH00180: SD08430p, putative [K03372; EC 2.3.1.-]
